Glutamate metabolism in Thermoanaerobacter italicus Ab9
Subsystem of EMBL GEMs Thermoanaerobacter italicus Ab9, a genome-scale metabolic model of Thermoanaerobacter italicus Ab9. It holds 4 reactions and 9 genes.
The model file names no subsystems; reactions are grouped by the subsystem or pathway that their identifiers have in BiGG, VMH, KEGG or MetaCyc, so a group may be only a fragment of its pathway.

- ATP + L-Glutamate + Ammonium → ADP + L-Glutamine + H+ + Phosphate in the cytosol. Glutamine synthetase (EC 6.3.1.2), encoded by WP_012994868.1 or WP_012995325.1.
- 2-Oxoglutarate + L-Glutamine + H+ + NADH → 2 L-Glutamate + NAD+ in the cytosol. Glutamate synthase  NADH2 (EC 1.4.1.14), encoded by WP_012995319.1 and WP_012995320.1 and WP_012995321.1 and WP_012995322.1 and WP_012995323.1.
- L-Glutamate + H2O + NAD+ → 2-Oxoglutarate + H+ + NADH + Ammonium in the cytosol. Glutamate dehydrogenase  NAD (EC 1.4.1.4), encoded by WP_012995200.1.
- 2-Oxoglutarate + L-Glutamine + H+ + NADPH → 2 L-Glutamate + NADP+ in the cytosol. Glutamate synthase (NADPH) (EC 1.4.1.13), encoded by WP_012995322.1 and WP_012996083.1.